# Lysine biosynthesis - Dialister sp. UW_FK_DIAL1_1
KEGG pathway diu00300
Organism: Dialister sp. UW_FK_DIAL1_1 (Prokaryotes > Bacteria > other Bacillota > Dialister)
Derived from the reference map by orthology, which does not show that the pathway is active here.
Only part of this genome's gene assignments is listed here.
Class: Metabolism > Amino acid metabolism

[Lysine biosynthesis, DAP aminotransferase pathway, aspartate => lysine (module M00527, complete in this genome)]
(1) L-Aspartate => 4-Phospho-L-aspartate. Reaction R00480.
(2) 4-Phospho-L-aspartate => L-Aspartate 4-semialdehyde. L-Aspartate 4-semialdehyde + Orthophosphate + NADP+ <=> 4-Phospho-L-aspartate + NADPH + H+ (R02291, EC 1.2.1.11). Catalysed by aspartate-semialdehyde dehydrogenase: asd (ACFWUL_05615).
(3) L-Aspartate 4-semialdehyde => (2S,4S)-4-Hydroxy-2,3,4,5-tetrahydrodipicolinate. L-Aspartate 4-semialdehyde + Pyruvate <=> (2S,4S)-4-Hydroxy-2,3,4,5-tetrahydrodipicolinate + H2O (R10147, EC 4.3.3.7). Catalysed by 4-hydroxy-tetrahydrodipicolinate synthase: dapA (ACFWUL_05610).
(4) (2S,4S)-4-Hydroxy-2,3,4,5-tetrahydrodipicolinate => 2,3,4,5-Tetrahydrodipicolinate. 2,3,4,5-Tetrahydrodipicolinate + NAD+ + H2O <=> (2S,4S)-4-Hydroxy-2,3,4,5-tetrahydrodipicolinate + NADH + H+ (R04198, EC 1.17.1.8). Catalysed by 4-hydroxy-tetrahydrodipicolinate reductase: dapB (ACFWUL_05620). Alternatively: 2,3,4,5-Tetrahydrodipicolinate + NADP+ + H2O <=> (2S,4S)-4-Hydroxy-2,3,4,5-tetrahydrodipicolinate + NADPH + H+ (R04199, EC 1.17.1.8). Catalysed by 4-hydroxy-tetrahydrodipicolinate reductase: dapB.
(5) 2,3,4,5-Tetrahydrodipicolinate <=> LL-2,6-Diaminoheptanedioate. Reaction R07613.
(6) LL-2,6-Diaminoheptanedioate <=> meso-2,6-Diaminoheptanedioate (R02735, EC 5.1.1.7). Catalysed by diaminopimelate epimerase: ACFWUL_05560.
(7) meso-2,6-Diaminoheptanedioate => L-Lysine. meso-2,6-Diaminoheptanedioate <=> L-Lysine + CO2 (R00451, EC 4.1.1.20). Catalysed by diaminopimelate decarboxylase: lysA (ACFWUL_06870).

[Further reactions]
* N-Succinyl-2-L-amino-6-oxoheptanedioate <=> N-Succinyl-LL-2,6-diaminoheptanedioate. N-Succinyl-LL-2,6-diaminoheptanedioate + 2-Oxoglutarate <=> N-Succinyl-2-L-amino-6-oxoheptanedioate + L-Glutamate (R04475, EC 2.6.1.17). Catalysed by acetylornithine/N-succinyldiaminopimelate aminotransferase: ACFWUL_09180.
* meso-2,6-Diaminoheptanedioate => UDP-N-acetylmuramoyl-L-alanyl-gamma-D-glutamyl-meso-2,6-diaminopimelate. ATP + UDP-N-acetylmuramoyl-L-alanyl-D-glutamate + meso-2,6-Diaminoheptanedioate <=> ADP + Orthophosphate + UDP-N-acetylmuramoyl-L-alanyl-gamma-D-glutamyl-meso-2,6-diaminopimelate (R02788, EC 6.3.2.13). Catalysed by UDP-N-acetylmuramoyl-L-alanyl-D-glutamate--2,6-diaminopimelate ligase: murE (ACFWUL_05740).

[Modules complete in this genome]
* Lysine biosynthesis, DAP dehydrogenase pathway, aspartate => lysine (M00526)
* Lysine biosynthesis, DAP aminotransferase pathway, aspartate => lysine (M00527)
